FoF1-type ATP synthase in Pseudopedobacter saltans DSM 12145

Genome GCF_000190735.1 (Bacteroidota); 8 of 12 orthologous groups present.

- AtpA, FoF1-type ATP synthase, alpha subunit (COG0056; EC 7.1.2.2): PEDSA_RS12595 (WP_013633537.1, 524 aa)
  ATP + H2O + 4 H(+)(in) = ADP + phosphate + 5 H(+)(out)
- AtpD, FoF1-type ATP synthase, beta subunit (COG0055; EC 7.1.2.2): PEDSA_RS11790 (WP_013633380.1, 502 aa)
  ATP + H2O + 4 H(+)(in) = ADP + phosphate + 5 H(+)(out)
- AtpG, FoF1-type ATP synthase, gamma subunit (COG0224; EC 7.1.2.2): PEDSA_RS12590 (WP_013633536.1, 294 aa)
  ATP + H2O + 4 H(+)(in) = ADP + phosphate + 5 H(+)(out)
- AtpH, FoF1-type ATP synthase, delta subunit (COG0712; EC 7.1.2.2): PEDSA_RS12600 (WP_013633538.1, 177 aa)
  ATP + H2O + 4 H(+)(in) = ADP + phosphate + 5 H(+)(out)
- AtpC, FoF1-type ATP synthase, epsilon subunit (COG0355; EC 7.1.2.2): PEDSA_RS11795 (WP_013633381.1, 82 aa)
  ATP + H2O + 4 H(+)(in) = ADP + phosphate + 5 H(+)(out)
- AtpB, FoF1-type ATP synthase, membrane subunit a (COG0356; EC 7.1.2.2): PEDSA_RS12615 (WP_013633541.1, 373 aa)
  ATP + H2O + 4 H(+)(in) = ADP + phosphate + 5 H(+)(out)
- AtpF, FoF1-type ATP synthase, membrane subunit b or b' (COG0711; EC 7.1.2.2): PEDSA_RS12605 (WP_013633539.1, 164 aa)
  ATP + H2O + 4 H(+)(in) = ADP + phosphate + 5 H(+)(out)
- AtpE, FoF1-type ATP synthase, membrane subunit c/Archaeal/vacuolar-type H+-ATPase, subunit K (COG0636; EC 7.1.2.2): PEDSA_RS12610 (WP_013633540.1, 71 aa)
  ATP + H2O + 4 H(+)(in) = ADP + phosphate + 5 H(+)(out)
Not found in this genome: AtpI (COG3312), AtpZ (COG5336), Atp1 (COG5756), AtpR (COG5757)
